One carbon pool by folate - Mycoplasma cottewii
KEGG pathway mcot00670
Organism: Mycoplasma cottewii (Prokaryotes > Bacteria > Mycoplasmatota > Mycoplasma)
The steps and any description are KEGG's general ones. This genome's genes are matched to them by orthology.
Class: Metabolism > Metabolism of cofactors and vitamins

## C1-unit interconversion, prokaryotes (module M00140, partly present)
Step 1: Tetrahydrofolate <=> 5,10-Methylenetetrahydrofolate. 5,10-Methylenetetrahydrofolate + Glycine + H2O <=> Tetrahydrofolate + L-Serine (R00945, EC 2.1.2.1). Catalysed by glycine hydroxymethyltransferase: NX779_00610.
Step 2: 5,10-Methylenetetrahydrofolate <=> 5,10-Methenyltetrahydrofolate. 5,10-Methylenetetrahydrofolate + NADP+ <=> 5,10-Methenyltetrahydrofolate + NADPH (R01220, EC 1.5.1.5). Catalysed by methylenetetrahydrofolate dehydrogenase (NADP+) / methenyltetrahydrofolate cyclohydrolase: NX779_00865.
Step 3: 5,10-Methenyltetrahydrofolate <=> 10-Formyltetrahydrofolate. 5,10-Methenyltetrahydrofolate + H2O <=> 10-Formyltetrahydrofolate + H+ (R01655, EC 3.5.4.9). Catalysed by methylenetetrahydrofolate dehydrogenase (NADP+) / methenyltetrahydrofolate cyclohydrolase: NX779_00865.
Step 4: 10-Formyltetrahydrofolate <=> Tetrahydrofolate. Reaction R00943. No gene is listed for this step.

## Further reactions
  L-Methionine => S-Adenosyl-L-methionine. Orthophosphate + Diphosphate + S-Adenosyl-L-methionine <=> ATP + L-Methionine + H2O (R00177, EC 2.5.1.6). Catalysed by S-adenosylmethionine synthetase: metK (NX779_03190).
  5,10-Methylenetetrahydrofolate <=> Dihydrofolate. dUMP + 5,10-Methylenetetrahydrofolate <=> Dihydrofolate + dTMP (R02101, EC 2.1.1.45). Catalysed by thymidylate synthase: NX779_01985.
  Dihydrofolate <=> Tetrahydrofolate. Tetrahydrofolate + NAD+ <=> Dihydrofolate + NADH + H+ (R00936, EC 1.5.1.3). Catalysed by dihydrofolate reductase: NX779_03350.
  Dihydrofolate <=> Tetrahydrofolate. Tetrahydrofolate + NADP+ <=> Dihydrofolate + NADPH + H+ (R00939, EC 1.5.1.3). Catalysed by dihydrofolate reductase: NX779_03350.
  Folinic acid => 5,10-Methenyltetrahydrofolate. ATP + Folinic acid + H+ <=> ADP + Orthophosphate + 5,10-Methenyltetrahydrofolate (R02301, EC 6.3.3.2). Catalysed by 5-formyltetrahydrofolate cyclo-ligase: NX779_03265.
  Folate => Tetrahydrofolate. Tetrahydrofolate + 2 NAD+ <=> Folate + 2 NADH + 2 H+ (R00937, EC 1.5.1.3). Catalysed by dihydrofolate reductase: NX779_03350.
  Folate => Tetrahydrofolate. Tetrahydrofolate + 2 NADP+ <=> Folate + 2 NADPH + 2 H+ (R00940, EC 1.5.1.3). Catalysed by dihydrofolate reductase: NX779_03350.
  Folate <=> Dihydrofolate. Dihydrofolate + NAD+ <=> Folate + NADH + H+ (R02235, EC 1.5.1.3). Catalysed by dihydrofolate reductase: NX779_03350.
  Folate <=> Dihydrofolate. Dihydrofolate + NADP+ <=> Folate + NADPH + H+ (R02236, EC 1.5.1.3). Catalysed by dihydrofolate reductase: NX779_03350.

## Other genes on the map
  NX779_02095: dihydrolipoyl dehydrogenase [K00382; EC 1.8.1.4]
  lpdA (NX779_02590): dihydrolipoyl dehydrogenase [K00382; EC 1.8.1.4]
